Organism: Mimulus guttatus
Source: MguttatusCyc enzyme list, placed on PMN pathways by enzyme name (computationally predicted pathway/genome database)

Reaction steps:
1. UDP-α-D-glucose => H2O + UDP-4-dehydro-6-deoxy-α-D-glucose (EC 4.2.1.76)
   enzyme: UDP-glucose 4,6-dehydratase, encoded by Migut.M00514, Migut.M00690, Migut.H02027
2. UDP-4-dehydro-6-deoxy-α-D-glucose <=> UDP-4-dehydro-β-L-rhamnose (EC 5.1.3)
   enzyme: UDP-4-dehydro-6-deoxy-alpha-D-glucose 3,5-epimerase, encoded by Migut.M00514, Migut.E01156, Migut.E01153, Migut.E01151, Migut.M00690, Migut.H02027
3. UDP-4-dehydro-β-L-rhamnose + NADPH + H+ => UDP-β-L-rhamnose + NADP+ (EC 1.1.1)
   enzyme: UDP-4-keto-rhamnose-4-keto-reductase, encoded by Migut.M00514, Migut.E01156, Migut.E01153, Migut.E01151, Migut.M00690, Migut.H02027

Genes (6): Migut.M00514, Migut.M00690, Migut.H02027, Migut.E01156, Migut.E01153, Migut.E01151

Pathway name: UDP-β-L-rhamnose biosynthesis

Identifier: PWY-3261
Synonyms: UDP-L-rhamnose biosynthesis
Pathway class: UDP-sugar Biosynthesis
Part of: UDP-sugars interconversion
Evidence in the reference record: computational

Summary (from the reference record of this pathway):
General Information: L-Rhamnose is a component of the plant cell wall pectic polysaccharides rhamnogalacturonan I and rhamnogalacturonan II and is also present in diverse secondary metabolites incliding anthocyanins, flavonoids and triterpenoids. Rhamnosyl transferases have been shown to utilize UDP-β-L-rhamnose as the donor substrate [PMID 1939145, 15020741], although in mung bean (Vigna radiata), both dTDP-β-L-Rhamnose and UDP-β-L-rhamnose were reported to act as sugar donors for the rhamnosylation of flavonoids [PMID 13864832]. In general UDP-D-glucose is used in plants rather than dTDP-D-glucose as a precursor in the de novo synthesis of L-rhamnose. Pathway Characteristics: Although the biosynthesis of UDP-L-rhamnose from UDP-D-glucose in Arabidopsis is thought to occur in one step through trifunctional enzymes (see reaction UDP-α-D-glucose + NADPH + H+ = UDP-L-rhamnose + NADP+ + H2O) [PMID 11554483], a second route has been postulated which presumes two enzymatic steps: first the conversion of UDP-D-glucose into UDP-4-keto-6-deoxy-L-mannose via an unidentified UDP-D-glucose-4,6-dehydratase followed by a final conversion to UDP-L-rhamnose via NRS/ER, an enzyme which has been shown to be able to catalyse in vitro the conversion of UDP-4-keto-6-deoxy-L-mannose into UDP-L-rhamnose [PMID 15020741]. To date RHM1 (a paralog of MUM4 which has been postulated to have the trifunctional activity mention hereabove) has been shown to possess a dehydratase domain that can catalyze the conversion of UDP-D-glucose into the reaction intermediate UDP-4-dehydro-6-deoxy-D-glucose; the enzyme could not however be fully expressed in E. coli [PMID 16766693].
